Glycerol degradation via glycerol kinase pathway in Amphibalanus amphitrite

Class: Polyol metabolism. Proteins placed by automatic annotation (unreviewed entries).

Other members. Genes: Gk (FJT64_009455, A0A6A4VMF4), gk5 (FJT64_020320, A0A6A4X0T7)
